# Galactose metabolism - Halorubrum ruber
KEGG pathway hss00052
Organism: Halorubrum ruber (Prokaryotes > Archaea > Methanobacteriota > Halorubrum)
Projected from a reference pathway through KEGG orthologs, so not all of it need apply to this organism.
Class: Metabolism > Carbohydrate metabolism

## Reactions
- UDP-alpha-D-galactose <=> UDP-glucose. UDP-glucose <=> UDP-alpha-D-galactose (R00291, EC 5.1.3.2). Catalysed by UDP-glucose 4-epimerase: J7656_00300, J7656_09605.
- D-Galactonate => 2-Dehydro-3-deoxy-D-galactonate. D-Galactonate <=> 2-Dehydro-3-deoxy-D-galactonate + H2O (R03033, EC 4.2.1.140, 4.2.1.6). Catalysed by galactonate dehydratase: dgoD (J7656_02190); gluconate/galactonate dehydratase: J7656_05055, J7656_08185.
- 2-Dehydro-3-deoxy-6-phospho-D-galactonate => D-Glyceraldehyde 3-phosphate. 2-Dehydro-3-deoxy-6-phospho-D-galactonate <=> Pyruvate + D-Glyceraldehyde 3-phosphate (R01064, EC 4.1.2.55). Catalysed by 2-dehydro-3-deoxy-phosphogluconate/2-dehydro-3-deoxy-6-phosphogalactonate aldolase: eda (J7656_00475), J7656_02200.
- alpha-D-Glucose <=> alpha-D-Glucose 6-phosphate. ATP + alpha-D-Glucose <=> ADP + alpha-D-Glucose 6-phosphate (R01786, EC 2.7.1.2). Catalysed by glucokinase: J7656_01045.
- Sucrose => D-Glucose + D-Fructose. Sucrose + H2O <=> D-Fructose + D-Glucose (R00801, EC 3.2.1.26). Catalysed by beta-fructofuranosidase: J7656_06795.
- Raffinose => Melibiose. Raffinose + H2O <=> Melibiose + D-Fructose (R02410, EC 3.2.1.26). Catalysed by beta-fructofuranosidase: J7656_06795.
- Stachyose => D-Gal alpha 1->6D-Gal alpha 1->6D-Glucose. Stachyose + H2O <=> D-Gal alpha 1->6D-Gal alpha 1->6D-Glucose + D-Fructose (R03635, EC 3.2.1.26). Catalysed by beta-fructofuranosidase: J7656_06795.
- D-Glucose 1-phosphate <=> alpha-D-Glucose 6-phosphate (R00959, EC 5.4.2.2). Catalysed by phosphomannomutase / phosphoglucomutase: glmM (J7656_03680).

## Other genes on the map
- J7656_02180: sugar kinase [K28886; EC 2.7.1.178, 2.7.1.58]

## Modules complete in this genome
- Galactonate degradation, De Ley-Doudoroff pathway, galactonate => glycerate-3P (M00552)
